Organism: Nestor notabilis. Proteins placed by automatic annotation (unreviewed entries).

Sub-pathway: 5-amino-1-(5-phospho-D-ribosyl)imidazole from N(2)-formyl-N(1)-(5-phospho-D-ribosyl)glycinamide
Step 2 of 2: phosphoribosylformylglycinamidine cyclo-ligase (EC 6.3.3.1); phosphoribosylamine--glycine ligase (EC 6.3.4.13); phosphoribosylglycinamide formyltransferase 1 (EC 2.1.2.2). Genes: N333_01256 (A0A091RTF0)
  2-formamido-N(1)-(5-O-phospho-beta-D-ribosyl)acetamidine + ATP = 5-amino-1-(5-phospho-beta-D-ribosyl)imidazole + ADP + phosphate + H(+) [RHEA:23032]
  5-phospho-beta-D-ribosylamine + glycine + ATP = N(1)-(5-phospho-beta-D-ribosyl)glycinamide + ADP + phosphate + H(+) [RHEA:17453]
  N(1)-(5-phospho-beta-D-ribosyl)glycinamide + (6R)-10-formyltetrahydrofolate = N(2)-formyl-N(1)-(5-phospho-beta-D-ribosyl)glycinamide + (6S)-5,6,7,8-tetrahydrofolate + H(+) [RHEA:15053]

Sub-pathway: IMP from 5-formamido-1-(5-phospho-D-ribosyl)imidazole-4-carboxamide
Step 1 of 1: IMP cyclohydrolase (EC 3.5.4.10); phosphoribosylaminoimidazolecarboxamide formyltransferase (EC 2.1.2.3). Genes: N333_08802 (A0A091T6J4)
  IMP + H2O = 5-formamido-1-(5-phospho-D-ribosyl)imidazole-4-carboxamide [RHEA:18445]
  (6R)-10-formyltetrahydrofolate + 5-amino-1-(5-phospho-beta-D-ribosyl)imidazole-4-carboxamide = 5-formamido-1-(5-phospho-D-ribosyl)imidazole-4-carboxamide + (6S)-5,6,7,8-tetrahydrofolate [RHEA:22192]
  10-formyldihydrofolate + 5-amino-1-(5-phospho-beta-D-ribosyl)imidazole-4-carboxamide = 5-formamido-1-(5-phospho-D-ribosyl)imidazole-4-carboxamide + 7,8-dihydrofolate [RHEA:59144]

Sub-pathway: N(1)-(5-phospho-D-ribosyl)glycinamide from 5-phospho-alpha-D-ribose 1-diphosphate
Step 1 of 2: amidophosphoribosyltransferase (EC 2.4.2.14). Genes: N333_07467 (A0A091SXK2)
  5-phospho-beta-D-ribosylamine + L-glutamate + diphosphate = 5-phospho-alpha-D-ribose 1-diphosphate + L-glutamine + H2O [RHEA:14905]

Pathway: IMP biosynthesis via de novo pathway (purine metabolism) in Nestor notabilis.
